Arginine and proline metabolism in Anaerotruncus rubiinfantis MT15
Subsystem of EMBL GEMs Anaerotruncus rubiinfantis MT15, a genome-scale metabolic model of Anaerotruncus rubiinfantis MT15. It holds 29 reactions and 26 genes.
The model file names no subsystems; reactions are grouped by the subsystem or pathway that their identifiers have in BiGG, VMH, KEGG or MetaCyc, so a group may be only a fragment of its pathway.

- N2-Acetyl-L-ornithine + H2O → Acetate + Ornithine in the cytosol. Acetylornithine deacetylase (EC 3.5.1.16), encoded by BN4275_RS07705 [WP_066456312_1] or BN4275_RS09610 [WP_066457335_1].
- Carbamoyl phosphate + Ornithine ⇌ L-Citrulline + H+ + Phosphate in the cytosol. Ornithine carbamoyltransferase (EC 2.1.3.3), encoded by argF [WP_066455467_1] or argF [WP_066457490_1] or ygeW [WP_066458818_1].
- L-Aspartate + ATP + L-Citrulline → AMP + N(omega)-(L-Arginino)succinate + H+ + Diphosphate in the cytosol. Argininosuccinate synthase (EC 6.3.4.5), encoded by BN4275_RS06115 [WP_066455490_1] or mnmA [WP_066459265_1].
- N(omega)-(L-Arginino)succinate ⇌ L-Arginine + Fumarate in the cytosol. Argininosuccinate lyase (EC 4.3.2.1), encoded by argH [WP_066455487_1].
- L-Arginine + H+ → Agmatine + CO2 in the cytosol. Arginine decarboxylase (EC 4.1.1.19), encoded by BN4275_RS16285 [WP_066460077_1].
- Agmatine + H2O → Putrescine + Urea in the cytosol. Agmatinase (EC 3.5.3.11), encoded by WP_066460075.1.
- S-Adenosylmethioninamine + Putrescine → 5-Methylthioadenosine + H+ + Spermidine in the cytosol. Spermidine synthase (EC 2.5.1.16), encoded by speE [WP_066460076_1].
- 5-Methylthioadenosine + H2O → 5-Methylthio-D-ribose + Adenine in the cytosol. Methylthioadenosine nucleosidase (EC 3.2.2.9), encoded by BN4275_RS13605 [WP_066459230_1].
- 5-Methylthio-D-ribose + ATP → ADP + H+ + 5-Methylthio-5-deoxy-D-ribose 1-phosphate in the cytosol. 5-methylthioribose kinase (EC 2.7.1.100), no gene assigned.
- 5-Methylthio-5-deoxy-D-ribose 1-phosphate ⇌ 5-Methylthio-5-deoxy-D-ribulose 1-phosphate in the cytosol. 5-methylthioribose-1-phosphate isomerase (EC 5.3.1.23), encoded by mtnA [WP_066460064_1].
- 5-Methylthio-5-deoxy-D-ribulose 1-phosphate → H2O + 2,3-diketo-5-methylthio-1-phosphopentane in the cytosol. 5-Methylthio-5-deoxy-D-ribulose 1-phosphate dehydratase (EC 4.2.1.109), no gene assigned.
- 3 H2O + 2,3-diketo-5-methylthio-1-phosphopentane → Formate + 6 H+ + Phosphate + 2-keto-4-methylthiobutyrate in the cytosol. 2 3 diketo 5 methylthio 1 phosphopentane degradation reaction, no gene assigned.
- L-Glutamate + 2-keto-4-methylthiobutyrate → 2-Oxoglutarate + L-Methionine in the cytosol. 2-keto-4-methylthiobutyrate transamination (EC 2.6.1.5, 2.6.1.57), encoded by BN4275_RS13315 [WP_066459125_1].
- 4-Aminobutanoate + 2-Oxoglutarate → L-Glutamate + Succinic semialdehyde in the cytosol. 4-aminobutyrate transaminase (EC 2.6.1.19), encoded by WP_066460015.1.
- Acetyl-CoA + L-Glutamate → N-Acetyl-L-glutamate + CoA + H+ in the cytosol. N-acetylglutamate synthase (EC 2.3.1.1), encoded by argJ [WP_066455481_1].
- N-Acetyl-L-glutamate + ATP → N-Acetyl-L-glutamyl 5-phosphate + ADP in the cytosol. Acetylglutamate kinase (EC 2.7.2.8), encoded by argB [WP_066460236_1].
- N-Acetyl-L-glutamate 5-semialdehyde + NADP+ + Phosphate ⇌ N-Acetyl-L-glutamyl 5-phosphate + H+ + NADPH in the cytosol. N-acetyl-g-glutamyl-phosphate reductase (EC 1.2.1.38), encoded by argC [WP_066455484_1].
- N2-Acetyl-L-ornithine + 2-Oxoglutarate ⇌ N-Acetyl-L-glutamate 5-semialdehyde + L-Glutamate in the cytosol. Acetylornithine transaminase (EC 2.6.1.11), encoded by BN4275_RS06090 [WP_066455468_1].
- N-Acetyl-L-glutamate 5-semialdehyde + H2O → Acetate + L-Glutamate 5-semialdehyde in the cytosol. N-acetylornithine deacetylase, encoded by BN4275_RS07705 [WP_066456312_1] or BN4275_RS09610 [WP_066457335_1].
- L-Glutamate 5-semialdehyde → 1-Pyrroline-5-carboxylate + H+ + H2O in the cytosol. L-glutamate 5-semialdehyde dehydratase (spontaneous), spontaneous (no gene).
- 1-Pyrroline-5-carboxylate + 2 H+ + NADPH → NADP+ + L-Proline in the cytosol. Pyrroline-5-carboxylate reductase (EC 1.5.1.2), encoded by proC [WP_066454210_1] or proC [WP_066459541_1].
- ATP + L-Glutamate → ADP + L-Glutamate 5-phosphate in the cytosol. Glutamate 5-kinase (EC 2.7.2.11), encoded by proB [WP_066457478_1].
- L-Glutamate 5-phosphate + H+ + NADPH → L-Glutamate 5-semialdehyde + NADP+ + Phosphate in the cytosol. Glutamate-5-semialdehyde dehydrogenase (EC 1.2.1.41), encoded by BN4275_RS09830 [WP_066457481_1].
- H2O + NAD+ + Succinic semialdehyde → 2 H+ + NADH + Succinate in the cytosol. Succinate-semialdehyde dehydrogenase (NAD) (EC 1.2.1.24), encoded by WP_079988277.1.
- 2-Oxoglutarate + Ornithine → L-Glutamate + L-Glutamate 5-semialdehyde in the cytosol. Ornithine transaminase (EC 2.6.1.13), encoded by BN4275_RS06090 [WP_066455468_1].
- Ornithine → Ammonium + L-Proline in the cytosol. Ornithine cyclodeaminase (EC 4.3.1.12), encoded by BN4275_RS13030 [WP_066458999_1].
- H+ + Ornithine → CO2 + Putrescine in the cytosol. Ornithine Decarboxylase (EC 4.1.1.17), encoded by BN4275_RS16285 [WP_066460077_1].
- S-Adenosyl-L-methionine + H+ → S-Adenosylmethioninamine + CO2 in the cytosol. Adenosylmethionine decarboxylase (EC 4.1.1.50), encoded by speD [WP_066460078_1].
- 2 ATP + L-Glutamine + H2O + Bicarbonate → 2 ADP + Carbamoyl phosphate + L-Glutamate + 2 H+ + Phosphate in the cytosol. Carbamoyl-phosphate synthase (glutamine-hydrolysing) (EC 6.3.5.5), encoded by BN4275_RS02215 [WP_066453177_1] or (BN4275_RS02215 [WP_066453177_1] and carB [WP_066453181_1]).